Organism: Salvia bowleyana
Source: MapMan bin assignment (PLAZA 5.0)

Genes assigned to this bin (1):
- SalBow7G1596

MapMan bin: Protein homeostasis > ubiquitin-proteasome system > N-degron pathways > Pro/N-degron pathway > GID ubiquitination complex > component RanBPM/GID1
Identifier: 19.2.1.3.1.1
Parent bin: Protein homeostasis > ubiquitin-proteasome system > N-degron pathways > Pro/N-degron pathway > GID ubiquitination complex
